Organism: Emticicia agri. Proteins placed by automatic annotation (unreviewed entries).

Sub-pathway: L-serine from 3-phospho-D-glycerate
Step 1 of 3: phosphoglycerate dehydrogenase (EC 1.1.1.95); 2-oxoglutarate reductase (EC 1.1.1.399). Genes: EWM59_15270 (A0A4Q5LY44)
  (2R)-3-phosphoglycerate + NAD(+) = 3-phosphooxypyruvate + NADH + H(+) [RHEA:12641]
  (R)-2-hydroxyglutarate + NAD(+) = 2-oxoglutarate + NADH + H(+) [RHEA:49612]
Step 2 of 3: phosphoserine transaminase (EC 2.6.1.52). Genes: EWM59_01460 (A0A4Q5M565)
  O-phospho-L-serine + 2-oxoglutarate = 3-phosphooxypyruvate + L-glutamate [RHEA:14329]
  4-(phosphooxy)-L-threonine + 2-oxoglutarate = (R)-3-hydroxy-2-oxo-4-phosphooxybutanoate + L-glutamate [RHEA:16573]

Pathway: L-serine biosynthesis (amino-acid biosynthesis) in Emticicia agri.
